Protein export - Mycolicibacterium mageritense
KEGG pathway mmat03060
Organism: Mycolicibacterium mageritense (Prokaryotes > Bacteria > Actinomycetota > Mycolicibacterium)
Genes are placed on KEGG's reference pathway by orthology. The organism may not use every step.
Class: Genetic Information Processing > Folding, sorting and degradation

## Genes
* MMAGJ_72180: membrane protein [K01551; EC 7.3.2.7, 7.3.-.-]
* secA1 (MMAGJ_47830): preprotein translocase subunit SecA [K03070; EC 7.4.2.8]
* secA2 (MMAGJ_66830): preprotein translocase subunit SecA [K03070; EC 7.4.2.8]
* secE (MMAGJ_41950): preprotein translocase subunit SecE [K03073]
* secF (MMAGJ_59440): preprotein translocase subunit SecF [K03074]
* secG (MMAGJ_61070): preprotein translocase subunit SecG [K03075]
* secY (MMAGJ_43560): preprotein translocase subunit SecY [K03076]
* lepB (MMAGJ_54240): signal peptidase I [K03100; EC 3.4.21.89]
* ffh (MMAGJ_54110): signal recognition particle subunit SRP54 [K03106; EC 3.6.5.4]
* tatA (MMAGJ_70850): sec-independent protein translocase protein TatA [K03116]
* tatB (MMAGJ_03720): sec-independent protein translocase protein TatB [K03117]
* tatC (MMAGJ_70840): sec-independent protein translocase protein TatC [K03118]
* yajC (MMAGJ_59420): preprotein translocase subunit YajC [K03210]
